Type IVB secretion/DNA transfer system in Actinomadura graeca 32-07

Genome GCF_019175365.1 (Actinomycetota); 1 of 7 orthologous groups present.

- DotG, Type IVB secretion/DNA transfer system protein DotG/IcmE, contains pentapeptide repeats (COG1357): AGRA3207_RS02805 (WP_231332981.1, 315 aa), AGRA3207_RS08520 (WP_231334018.1, 347 aa), AGRA3207_RS11020 (WP_231334491.1, 277 aa), AGRA3207_RS12245 (WP_231334727.1, 275 aa), AGRA3207_RS13990 (WP_231335058.1, 242 aa), AGRA3207_RS15805 (WP_231335388.1, 498 aa), AGRA3207_RS16095 (WP_231335446.1, 352 aa), AGRA3207_RS16100 (WP_231335447.1, 308 aa), AGRA3207_RS16635 (WP_231335549.1, 289 aa), AGRA3207_RS17640 (WP_231335763.1, 236 aa), AGRA3207_RS21480 (WP_231328833.1, 205 aa), AGRA3207_RS25530 (WP_231329542.1, 315 aa), AGRA3207_RS25765 (WP_231329585.1, 235 aa), AGRA3207_RS34995 (WP_231331519.1, 1960 aa), AGRA3207_RS35385 (WP_231331618.1, 260 aa), AGRA3207_RS36715 (WP_231331938.1, 108 aa), AGRA3207_RS36870 (WP_231331980.1, 133 aa), AGRA3207_RS36995 (WP_231332010.1, 246 aa), AGRA3207_RS37110 (WP_231332034.1, 67 aa), AGRA3207_RS37530 (WP_231332118.1, 482 aa), AGRA3207_RS37635 (WP_231332136.1, 323 aa), AGRA3207_RS39515 (WP_231336567.1, 248 aa), AGRA3207_RS39655 (WP_231336579.1, 247 aa)
Not found in this genome: DotC (COG6034), DotD (COG6035), DotE (COG6036), DotF (COG6037), DotH (COG6038), DotN (COG6039)
